# Lipid metabolism > lipid trafficking > endoplasmic reticulum-plastid lipid transfer > TGD lipid importer complex > permease component TGD1

Organism: Panicum hallii
Source: MapMan bin assignment (PLAZA 5.0)

Genes assigned to this bin (1):
- Pahal.7G245900

Identifier: 5.8.2.2.1
Parent bin: Lipid metabolism > lipid trafficking > endoplasmic reticulum-plastid lipid transfer > TGD lipid importer complex
